Organism: Mus musculus (translated from human by orthology)

Regulation collected from pathway and interaction resources:
1. Ar (Androgen receptor) regulates transcription of [this gene product] [HTRIdb; PMID 20610535]
2. Transcription factors without a cited paper, each regulates transcription of [this gene product]: Stat1 [KEGG, PAZAR, DoRothEA confidence A]
3. Binding partners, no direction known: App [HINT, IntAct; PMID 33961781, 35914814, 31413325]; Lmo4 [HPRD, SPIKE; PMID 15231748]; Traf6 [HPRD, Lit-BM-17, SPIKE; PMID 11751921, 17145710]

Target: Zfp457
Identifier: L7N1X4